Organism: Musa acuminata
Source: MapMan bin assignment (PLAZA 5.0)

Genes assigned to this bin (2):
- Ma06_g32950
- Ma09_g09900

MapMan bin: Photosynthesis > photophosphorylation > photosystem I > PS-I complex > component PsaK
Identifier: 1.1.4.2.11
Parent bin: Photosynthesis > photophosphorylation > photosystem I > PS-I complex
